Ectoine biosynthesis in Streptomyces ipomoeae 91-03

Class: Amine and polyamine biosynthesis. Proteins placed by automatic annotation (unreviewed entries).

Sub-pathway: L-ectoine from L-aspartate 4-semialdehyde
Step 1 of 3: diaminobutyrate--2-oxoglutarate transaminase (EC 2.6.1.76). Genes: ectB (STRIP9103_01977, L1KKB9)
  L-2,4-diaminobutanoate + 2-oxoglutarate = L-aspartate 4-semialdehyde + L-glutamate [RHEA:11160]
Step 2 of 3: diaminobutyrate acetyltransferase (EC 2.3.1.178). Genes: ectA (STRIP9103_01976, L1KKD8)
  L-2,4-diaminobutanoate + acetyl-CoA = (2S)-4-acetamido-2-aminobutanoate + CoA + H(+) [RHEA:16901]
Step 3 of 3: ectoine synthase (EC 4.2.1.108). Genes: ectC (STRIP9103_01978, L1KKC9)
  (2S)-4-acetamido-2-aminobutanoate = L-ectoine + H2O [RHEA:17281]
